Organism: Arthrobacter yangruifuii. Proteins placed by automatic annotation (unreviewed entries).

Sub-pathway: D-xylulose 5-phosphate from L-arabinose (bacterial route)
Step 1 of 3: L-arabinose isomerase (EC 5.3.1.4). Genes: araA (GD627_01270, A0A5N6MS36)
  beta-L-arabinopyranose = L-ribulose [RHEA:14821]
Step 2 of 3: ribulokinase (EC 2.7.1.16). Genes: araB (GD627_01260, A0A5N6MV97)
  D-ribulose + ATP = D-ribulose 5-phosphate + ADP + H(+) [RHEA:17601]
  L-ribulose + ATP = L-ribulose 5-phosphate + ADP + H(+) [RHEA:22072]

Pathway: L-arabinose degradation via L-ribulose (carbohydrate degradation) in Arthrobacter yangruifuii.
